AMP biosynthesis via de novo pathway in Gracilibacillus thailandensis

Class: Purine metabolism. Proteins placed by automatic annotation (unreviewed entries).

Sub-pathway: AMP from IMP
Step 1 of 2: adenylosuccinate synthase (EC 6.3.4.4). Genes: purA (GH885_15340, A0A6N7R1A5)
  IMP + L-aspartate + GTP = N(6)-(1,2-dicarboxyethyl)-AMP + GDP + phosphate + 2 H(+) [RHEA:15753]
Step 2 of 2: adenylosuccinate lyase (EC 4.3.2.2). Genes: purB (GH885_16200, A0A6N7R3S4)
  (2S)-2-[5-amino-1-(5-phospho-beta-D-ribosyl)imidazole-4-carboxamido]succinate = 5-amino-1-(5-phospho-beta-D-ribosyl)imidazole-4-carboxamide + fumarate [RHEA:23920]
  N(6)-(1,2-dicarboxyethyl)-AMP = fumarate + AMP [RHEA:16853]
